Abscisate biosynthesis in Oryza glumipatula

Class: Plant hormone biosynthesis. Proteins placed by automatic annotation (unreviewed entries).

Member: zeaxanthin epoxidase (EC 1.14.15.21). Genes: OGLUM04G14060 (A0A0D9ZLF8)
  all-trans-zeaxanthin + 4 reduced [2Fe-2S]-[ferredoxin] + 2 O2 + 4 H(+) = all-trans-violaxanthin + 4 oxidized [2Fe-2S]-[ferredoxin] + 2 H2O [RHEA:32443]
Other members. Genes: OGLUM04G14060 (A0A0D9ZLF6)
